AGORA2 Staphylococcus pseudintermedius ED99: genome-scale metabolic model of Staphylococcus pseudintermedius ED99 (version 2.01)
AGORA2 reconstructs the metabolism of human-associated microbes: drafts from KBase/ModelSEED refined with the DEMETER pipeline (Heinken et al. 2023, PMID 36658342).

The model has 1699 reactions, 1603 metabolites and 1218 genes. Metabolites by compartment: cytosol 1442, extracellular space 161.

Subsystems (reactions, genes):
- Exchange/demand reaction: 178, 123
- Transport, extracellular: 172, 149
- Glycerophospholipid metabolism: 172, 62
- Fatty acid synthesis: 112, 13
- Cell wall biosynthesis: 84, 49
- Nucleotide interconversion: 72, 52
- Valine, leucine, and isoleucine metabolism: 39, 35
- Glycolysis/gluconeogenesis: 36, 58
- Xenobiotics metabolism: 35, 31
- Arginine and proline metabolism: 31, 49
- Folate metabolism: 29, 28
- Methionine and cysteine metabolism: 27, 39
- Pyruvate metabolism: 26, 42
- Fatty acid oxidation: 23, 19
- Glycine, serine, alanine, and threonine metabolism: 23, 29
- Citric acid cycle: 21, 28
- Pyrimidine synthesis: 21, 14
- Pentose phosphate pathway: 21, 28
- Ubiquinone and other terpenoid-quinone biosynthesis: 20, 10
- Peptide metabolism: 19, 5
- Aminosugar metabolism: 19, 34
- Histidine metabolism: 17, 27
- Reactions with no subsystem: 17, 28
- Terpenoid backbone biosynthesis: 17, 18
- Miscellaneous: 16, 28
- Thiamine metabolism: 16, 24
- Flavonoid, isoflavonoid, and polyphenol metabolism: 16, 16
- Purine catabolism: 15, 16
- Fructose and mannose metabolism: 15, 24
- Pyrimidine catabolism: 14, 16
- Galactose metabolism: 13, 25
- Tryptophan metabolism: 13, 22
- Phenylalanine metabolism: 13, 18
- Lysine metabolism: 12, 18
- CoA synthesis: 12, 14
- Glyoxylate and dicarboxylate metabolism: 12, 16
- Vitamin B12 metabolism: 12, 6
- Glutamate metabolism: 12, 17
- NAD metabolism: 12, 12
- Propanoate metabolism: 11, 20
- Pentose and glucuronate interconversions: 11, 16
- Purine synthesis: 11, 13
- Vitamin B2 metabolism: 11, 13
- Alanine and aspartate metabolism: 10, 11
- Biotin metabolism: 10, 11
- Heme synthesis: 10, 10
- Butanoate metabolism: 8, 14
- Beta-alanine metabolism: 8, 15
- Vitamin B6 metabolism: 7, 9
- Drug metabolism: 7, 4
- Urea cycle: 7, 13
- Starch and sucrose metabolism: 7, 8
- Tyrosine metabolism: 6, 14
- Sulfur metabolism: 6, 19
- Glutathione metabolism: 6, 11
- Inositol phosphate metabolism: 6, 4
- Sphingolipid metabolism: 5, 8
- Cholesterol metabolism: 5, 5
- Naphthalene degradation: 5, 3
- Unassigned: 5, 6
- Methane metabolism: 4, 4
- Nucleotide salvage pathway: 4, 6
- Phenylpropanoid biosynthesis: 4, 2
- Bile acid metabolism: 4, 9
- Tetrahydrobiopterin metabolism: 4, 3
- Squalene and cholesterol synthesis: 4, 6
- O-glycan degradation: 4, 1
- Vitamin A metabolism: 4, 5
- Selenoamino acid metabolism: 4, 10
- Steroid metabolism: 3, 6
- N-glycan degradation: 3, 7
- Nucleotide sugar metabolism: 3, 6
- Geraniol degradation: 3, 10
- Fatty acid biosynthesis: 3, 4
- ROS detoxification: 3, 10
- Polycyclic aromatic hydrocarbon degradation: 2, 1
- Chlorocyclohexane and chlorobenzene degradation: 2, 1
- Benzoate degradation: 2, 3
- Zeatin biosynthesis: 2, 2
- D-Arginine and D-ornithine metabolism: 2, 1
- Toluene degradation: 2, 5
- Aminobenzoate degradation: 2, 3
- Plant polysaccharide degradation: 2, 2
- Tropane, piperidine and pyridine alkaloid biosynthesis: 2, 1
- Ascorbate and aldarate metabolism: 2, 2
- Atrazine degradation: 2, 4
- Oxidative phosphorylation: 2, 6
- Nicotine degradation: 2, 2
- tRNA Charging: 2, 3
- Taurine and hypotaurine metabolism: 2, 3
- Histone phosphorylation: 2, 4
- Limonene and pinene degradation: 2, 2
- Nitrogen metabolism: 2, 1
- Isoquinoline alkaloid biosynthesis: 2, 2
- Others: 2, 4
- C5-branched dibasic acid metabolism: 1, 2
- Heparan sulfate degradation: 1, 2
- Glycosphingolipid metabolism: 1, 6
- Arachidonic acid metabolism: 1, 1
- Biosynthesis of siderophore group nonribosomal peptides: 1, 3
- Lipopolysaccharide biosynthesis: 1, 2
- Cyanoamino acid metabolism: 1, 3
- Lipoate metabolism: 1, 1
- Bile acid synthesis: 1, 2